Phytohormone action > signalling peptides
Digitaria exilis, MapMan bin assignment (PLAZA 5.0)

Identifier: 11.10
Parent bin: Phytohormone action
Child terms with annotated genes: Phytohormone action > signalling peptides > NCRP (non-cysteine-rich-peptide) category (97); Phytohormone action > signalling peptides > CRP (cysteine-rich-peptide) category (83)

Phytohormone action > signalling peptides > NCRP (non-cysteine-rich-peptide) category (97):
- Dexi1A01G0004100
- Dexi1A01G0007110
- Dexi1A01G0007270
- Dexi1A01G0019370
- Dexi1A01G0021680
- Dexi1B01G0004210
- Dexi1B01G0006830
- Dexi1B01G0007070
- Dexi1B01G0018030
- Dexi1B01G0020290
- Dexi1B01G0021280
- Dexi1B01G0030020
- Dexi2A01G0000480
- Dexi2A01G0002110
- Dexi2A01G0015200
- Dexi2A01G0020370
- Dexi2A01G0020860
- Dexi2A01G0027240
- Dexi2B01G0000490
- Dexi2B01G0002080
- Dexi2B01G0014210
- Dexi2B01G0019210
- Dexi2B01G0019560
- Dexi2B01G0025880
- Dexi3A01G0002850
- Dexi3A01G0002860
- Dexi3A01G0008440
- Dexi3A01G0009750
- Dexi3A01G0012860
- Dexi3A01G0012900
- Dexi3A01G0012910
- Dexi3A01G0013190
- Dexi3A01G0033360
- Dexi3A01G0036410
- Dexi3A01G0036430
- Dexi3B01G0002910
- Dexi3B01G0002920
- Dexi3B01G0008590
- Dexi3B01G0009870
- Dexi3B01G0013140
- Dexi3B01G0013180
- Dexi3B01G0013190
- Dexi3B01G0013460
- Dexi3B01G0034780
- Dexi3B01G0034790
- Dexi3B01G0038340
- Dexi3B01G0038360
- Dexi4A01G0003980
- Dexi4A01G0016170
- Dexi4A01G0018200
- Dexi4A01G0021810
- Dexi4A01G0021820
- Dexi4A01G0022320
- Dexi4B01G0004080
- Dexi4B01G0015950
- Dexi4B01G0021050
- Dexi4B01G0021060
- Dexi4B01G0021530
- Dexi5A01G0000290
- Dexi5A01G0008090
- Dexi5A01G0011660
- Dexi5B01G0000280
- Dexi5B01G0004520
- Dexi5B01G0005230
- Dexi5B01G0005320
- Dexi5B01G0008590
- Dexi5B01G0012000
- Dexi6A01G0017050
- Dexi6B01G0010350
- Dexi7A01G0009700
- Dexi7A01G0020740
- Dexi7B01G0001420
- Dexi7B01G0007100
- Dexi7B01G0010560
- Dexi7B01G0021450
- Dexi8A01G0002910
- Dexi8A01G0008060
- Dexi8A01G0014050
- Dexi8B01G0002590
- Dexi8B01G0006960
- Dexi9A01G0004710
- Dexi9A01G0012760
- Dexi9A01G0017830
- Dexi9A01G0028770
- Dexi9A01G0036300
- Dexi9A01G0042280
- Dexi9B01G0004470
- Dexi9B01G0017500
- Dexi9B01G0027650
- Dexi9B01G0032230
- Dexi9B01G0039020
- Dexi9B01G0041430
- DexiUA01G0003010
- DexiUA01G0004760
- DexiUA01G0020740
- DexiUA01G0026800
- DexiUA01G0026970

Phytohormone action > signalling peptides > CRP (cysteine-rich-peptide) category (83):
Dexi1A01G0010090, Dexi1A01G0028660, Dexi1B01G0009560, Dexi1B01G0026800, Dexi2A01G0002380, Dexi2A01G0008130, Dexi2A01G0021000, Dexi2A01G0031960, Dexi2B01G0002260, Dexi2B01G0002710, Dexi2B01G0007410, Dexi2B01G0019690, Dexi2B01G0030780, Dexi3A01G0001420, Dexi3A01G0004000, Dexi3A01G0009310, Dexi3A01G0012490, Dexi3A01G0022940, Dexi3A01G0027900, Dexi3A01G0027910, Dexi3A01G0027920, Dexi3A01G0031850, Dexi3A01G0036470, Dexi3B01G0001540, Dexi3B01G0004010,
Dexi3B01G0012660, Dexi3B01G0021600, Dexi3B01G0023640, Dexi3B01G0028870, Dexi3B01G0028880, Dexi3B01G0028890, Dexi3B01G0038400, Dexi4A01G0001450, Dexi4A01G0001830, Dexi4A01G0010930, Dexi4A01G0024530, Dexi4B01G0001600, Dexi4B01G0011190, Dexi4B01G0023840, Dexi5A01G0000030, Dexi5A01G0002760, Dexi5A01G0004890, Dexi5A01G0011090, Dexi5A01G0011490, Dexi5A01G0030970, Dexi5A01G0036490, Dexi5B01G0000030, Dexi5B01G0002810, Dexi5B01G0005950, Dexi5B01G0011370,
Dexi5B01G0011790, Dexi5B01G0031240, Dexi5B01G0033330, Dexi5B01G0036420, Dexi6A01G0015890, Dexi6B01G0015310, Dexi7A01G0008640, Dexi7A01G0009140, Dexi7A01G0011540, Dexi7A01G0020280, Dexi7A01G0022820, Dexi7B01G0009490, Dexi7B01G0010040, Dexi7B01G0021010, Dexi7B01G0023530, Dexi8A01G0001430, Dexi8B01G0001310, Dexi9A01G0007810, Dexi9A01G0007980, Dexi9A01G0010480, Dexi9A01G0013690, Dexi9A01G0016480, Dexi9A01G0026870, Dexi9A01G0036740, Dexi9B01G0007460,
Dexi9B01G0007550, Dexi9B01G0010020, Dexi9B01G0011840, Dexi9B01G0014940, Dexi9B01G0035400, DexiUA01G0011400, DexiUA01G0021770, DexiUA01G0023380
